Oxidative phosphorylation - Shewanella baltica OS195
KEGG pathway sbn00190
Organism: Shewanella baltica OS195 (Prokaryotes > Bacteria > other Gammaproteobacteria > Shewanella)
Genes are placed on KEGG's reference pathway by orthology. The organism may not use every step.
Class: Metabolism > Energy metabolism

## Reactions
- Succinate + Quinone => Fumarate + Hydroquinone. Quinone + Succinate <=> Hydroquinone + Fumarate (R02164, EC 1.3.5.1). Catalysed by succinate dehydrogenase flavoprotein subunit: Sbal195_0642, Sbal195_4076; succinate dehydrogenase flavoprotein subunit: Sbal195_2630; succinate dehydrogenase iron-sulfur subunit: Sbal195_2629; succinate dehydrogenase cytochrome b subunit: Sbal195_2632; succinate dehydrogenase membrane anchor subunit: Sbal195_2631; succinate dehydrogenase iron-sulfur subunit: Sbal195_0641, Sbal195_4075; succinate dehydrogenase subunit C: Sbal195_0643, Sbal195_4077, Sbal195_4078.

## Other genes on the map
- Sbal195_1169: FAD-dependent pyridine nucleotide-disulphide oxidoreductase [K03885; EC 1.6.5.9]
- Sbal195_3889: ubiquinol-cytochrome c reductase, iron-sulfur subunit [K00411; EC 7.1.1.8]
- Sbal195_3888: Cytochrome b/b6 domain [K00412]
- Sbal195_3887: cytochrome c1 [K00413]
- Sbal195_4319: protoheme IX farnesyltransferase [K02257; EC 2.5.1.141]
- Sbal195_4354: protoheme IX farnesyltransferase [K02257; EC 2.5.1.141]
- Sbal195_4353: cytochrome o ubiquinol oxidase subunit IV [K02300]
- Sbal195_4314: cytochrome c oxidase subunit III [K02276; EC 7.1.1.9]
- Sbal195_4312: cytochrome c oxidase, subunit I [K02274; EC 7.1.1.9]
- Sbal195_4311: cytochrome c oxidase, subunit II [K02275; EC 7.1.1.9]
- Sbal195_4313: cytochrome c oxidase assembly protein CtaG/Cox11 [K02258]
- Sbal195_4318: cytochrome oxidase assembly [K02259; EC 1.17.99.9]
- Sbal195_2220: cytochrome c oxidase, cbb3-type, subunit I [K00404; EC 7.1.1.9]
- Sbal195_2219: cytochrome c oxidase, cbb3-type, subunit II [K00405]
- Sbal195_2218: Cbb3-type cytochrome oxidase component [K00407]
- Sbal195_2217: cytochrome c oxidase, cbb3-type, subunit III [K00406]
- Sbal195_4352: cytochrome o ubiquinol oxidase, subunit III [K02299]
- Sbal195_4351: cytochrome o ubiquinol oxidase, subunit I [K02298; EC 7.1.1.3]
- Sbal195_4350: ubiquinol oxidase, subunit II [K02297; EC 7.1.1.3]
- Sbal195_3137: cytochrome bd ubiquinol oxidase subunit I [K00425; EC 7.1.1.7]
- Sbal195_3573: cytochrome bd ubiquinol oxidase subunit I [K00425; EC 7.1.1.7]
- Sbal195_3136: cytochrome d ubiquinol oxidase, subunit II [K00426; EC 7.1.1.7]
- Sbal195_3574: cytochrome d ubiquinol oxidase, subunit II [K00426; EC 7.1.1.7]
- Sbal195_3135: cyd operon protein YbgT [K00424; EC 7.1.1.7]
- Sbal195_4509: ATP synthase F1, alpha subunit [K02111; EC 7.1.2.2, 7.2.2.1]
- Sbal195_4507: ATP synthase F1, beta subunit [K02112; EC 7.1.2.2, 7.2.2.1]
- Sbal195_4508: ATP synthase F1, gamma subunit [K02115]
- Sbal195_4510: ATP synthase F1, delta subunit [K02113]
- Sbal195_4506: ATP synthase F1, epsilon subunit [K02114]
- Sbal195_4513: ATP synthase F0, A subunit [K02108]
- Sbal195_4511: ATP synthase F0, B subunit [K02109]
- Sbal195_4512: ATP synthase F0, C subunit [K02110]
- Sbal195_0440: Inorganic diphosphatase [K15986; EC 3.6.1.1]
- Sbal195_1870: Polyphosphate kinase [K00937; EC 2.7.4.1]

## Compounds on the reference map, across all species
H2O; ATP; NAD+; NADH; Oxygen; ADP; Orthophosphate; Diphosphate; Succinate; FMN; H+; Fumarate; Ubiquinol; Ubiquinone; Cytochrome c; Triphosphate

## Modules complete in this genome
- Cytochrome c oxidase, cbb3-type (M00156)
- Cytochrome bd ubiquinol oxidase (M00153)
- Succinate dehydrogenase, prokaryotes (M00149)
- Cytochrome bc1 complex respiratory unit (M00151)
- Cytochrome c oxidase, prokaryotes (M00155)
- Cytochrome o ubiquinol oxidase (M00417)
- F-type ATPase, prokaryotes and chloroplasts (M00157)
